Pathway: Selenocompound metabolism - Rouxiella badensis subsp. acadiensis
KEGG pathway rbad00450
Organism: Rouxiella badensis subsp. acadiensis (Prokaryotes > Bacteria > Enterobacteria > Rouxiella)
The steps and any description are KEGG's general ones. This genome's genes are matched to them by orthology.
Class: Metabolism > Metabolism of other amino acids

[Reactions]
L-Selenocysteine => L-Alanine + Hydrogen selenide. L-Selenocysteine + Reduced acceptor <=> Hydrogen selenide + L-Alanine + Acceptor (R03599, EC 4.4.1.16). Catalysed by cysteine desulfurase / selenocysteine lyase: sufS (H2866_16030).
L-Seryl-tRNA(Sec) + Selenophosphoric acid => L-Selenocysteinyl-tRNA(Sec). L-Seryl-tRNA(Sec) + Selenophosphoric acid <=> L-Selenocysteinyl-tRNA(Sec) + Orthophosphate (R08219, EC 2.9.1.1). Catalysed by L-seryl-tRNA(Ser) seleniumtransferase: H2866_10115.
Selenate => Adenylyl selenate. ATP + Selenate <=> Diphosphate + Adenylyl selenate (R04929, EC 2.7.7.4). Catalysed by sulfate adenylyltransferase subunit 1: cysN (H2866_11625); sulfate adenylyltransferase subunit 2: cysD (H2866_11620).
L-Selenocysteine => L-Selenocystathionine. O-Phosphorylhomoserine + L-Selenocysteine <=> L-Selenocystathionine + Orthophosphate (R04944, EC 2.5.1.48). Catalysed by cystathionine gamma-synthase: metB (H2866_08665).
L-Selenocystathionine => Selenohomocysteine. L-Selenocystathionine + H2O <=> Selenohomocysteine + Ammonia + Pyruvate (R04941, EC 4.4.1.13). Catalysed by cysteine-S-conjugate beta-lyase: metC (H2866_05200), metC (H2866_18260); cysteine-S-conjugate beta-lyase: H2866_17425, H2866_18385, H2866_19675.
Selenohomocysteine => L-Selenomethionine. Selenohomocysteine + 5-Methyltetrahydropteroyltri-L-glutamate <=> L-Selenomethionine + Tetrahydropteroyltri-L-glutamate (R09365, EC 2.1.1.13, 2.1.1.14). Catalysed by 5-methyltetrahydrofolate--homocysteine methyltransferase: metH (H2866_09575); 5-methyltetrahydropteroyltriglutamate--homocysteine methyltransferase: H2866_00860, metE (H2866_09225).
L-Selenomethionine => Methaneselenol. L-Selenomethionine + H2O <=> Methaneselenol + Ammonia + 2-Oxobutanoate (R04770, EC 4.4.1.11). Catalysed by methionine-gamma-lyase: H2866_07765.
L-Selenomethionine => Selenomethionyl-tRNA(Met). ATP + L-Selenomethionine + tRNA(Met) <=> AMP + Diphosphate + Selenomethionyl-tRNA(Met) (R04773, EC 6.1.1.10). Catalysed by methionyl-tRNA synthetase: metG (H2866_20985).
L-Selenocysteine => L-Selenocystathionine. O-Succinyl-L-homoserine + L-Selenocysteine <=> L-Selenocystathionine + Succinate (R04946, EC 2.5.1.48). Catalysed by cystathionine gamma-synthase: metB.
Selenite => Hydrogen selenide. Hydrogen selenide + 3 NADP+ + 3 H2O <=> Selenite + 3 NADPH + 5 H+ (R03596, EC 1.8.1.9). Catalysed by thioredoxin reductase (NADPH): trxB (H2866_14510).
Methylselenic acid => Methaneselenol. 2 NADPH + 2 H+ + Methylselenic acid <=> 2 NADP+ + 2 H2O + Methaneselenol (R09372, EC 1.8.1.9). Catalysed by thioredoxin reductase (NADPH): trxB.
